Acetyl-CoA biosynthesis in Limosilactobacillus coleohominis 101-4-CHN

Class: Metabolic intermediate biosynthesis. Proteins placed by automatic annotation (unreviewed entries).

Sub-pathway: acetyl-CoA from acetate
Step 1 of 2: acetate kinase (EC 2.7.2.1). Genes: ackA (HMPREF0501_00976, C7XWH3)
  acetate + ATP = acetyl phosphate + ADP [RHEA:11352]
